Ppolonicum (Penicillium-GEMs): Propanoate metabolism
Organism: Penicillium polonicum
3 reactions and 2 genes.
The model file names no subsystems; reactions are grouped by the subsystem or pathway that their identifiers have in BiGG, VMH, KEGG or MetaCyc, so a group may be only a fragment of its pathway.

1. no name ENZRXN-19955
   (S)-methylmalonyl-CoA + H+ ⇌ propanoyl-CoA + CO2  (CCO-CYTOSOL)
   Genes: PENSP4T00000003156

2. no name METHGLYSYN-ENZRXN
   glycerone phosphate → methylglyoxal + phosphate  (CCO-CYTOSOL)

3. no name _4.1.99.4-RXN
   H2O + 1-aminocyclopropane-1-carboxylate → ammonium + 2-oxobutanoate  (CCO-CYTOSOL)
   Genes: PENSP4T00000006367